A KEGG organism pathway
Organism: Corynebacterium pseudodiphtheriticum (Prokaryotes > Bacteria > Actinomycetota > Corynebacterium)
The steps and any description are KEGG's general ones. This genome's genes are matched to them by orthology.
Only part of this genome's gene assignments is listed here.

Reaction sequence 1:
(1) D-Glucose 1-phosphate => dTDP-glucose. dTTP + D-Glucose 1-phosphate <=> Diphosphate + dTDP-glucose (R02328, EC 2.7.7.24). Catalysed by glucose-1-phosphate thymidylyltransferase: rfbA (L9H27_09275).
(2) dTDP-glucose => dTDP-4-oxo-6-deoxy-D-glucose. dTDP-glucose <=> dTDP-4-oxo-6-deoxy-D-glucose + H2O (R06513, EC 4.2.1.46). Catalysed by dTDP-glucose 4,6-dehydratase: rfbB (L9H27_09265).
(3) dTDP-4-oxo-6-deoxy-D-glucose <=> dTDP-4-dehydro-beta-L-rhamnose (R06514, EC 5.1.3.13). Catalysed by dTDP-4-dehydrorhamnose 3,5-epimerase/reductase: rfbD (L9H27_09270).
(4) dTDP-4-dehydro-beta-L-rhamnose => dTDP-L-rhamnose. dTDP-L-rhamnose + NADP+ <=> dTDP-4-dehydro-beta-L-rhamnose + NADPH + H+ (R02777, EC 1.1.1.133). Catalysed by dTDP-4-dehydrorhamnose 3,5-epimerase/reductase: rfbD.

Further reactions:
  D-Glucose 6-phosphate <=> 1D-myo-Inositol 3-phosphate (R07324, EC 5.5.1.4). Catalysed by myo-inositol-1-phosphate synthase: L9H27_10005.
  1D-myo-Inositol 3-phosphate => myo-Inositol. 1D-myo-Inositol 3-phosphate + H2O <=> myo-Inositol + Orthophosphate (R01187, EC 3.1.3.25). Catalysed by myo-inositol-1(or 4)-monophosphatase: L9H27_06040, L9H27_06700.
  D-Glucose => D-Glucose 6-phosphate. ATP + D-Glucose <=> ADP + D-Glucose 6-phosphate (R00299, EC 2.7.1.2). Catalysed by glucokinase: L9H27_06800, L9H27_07215.

This pathway is Streptomycin biosynthesis - Corynebacterium pseudodiphtheriticum.
KEGG pathway cpsp00521
Class: Metabolism > Biosynthesis of other secondary metabolites

Modules complete in this genome:
  dTDP-L-Rha biosynthesis, Glc-1P => dTDP-L-Rha (M00793)
